Riboflavin metabolism - Claveliimonas bilis
KEGG pathway cbil00740
Organism: Claveliimonas bilis (Prokaryotes > Bacteria > Clostridia > Claveliimonas)
The steps and any description are KEGG's general ones. This genome's genes are matched to them by orthology.
Class: Metabolism > Metabolism of cofactors and vitamins

## Reactions
  5-Amino-6-(5'-phospho-D-ribitylamino)uracil => 5-Amino-6-(1-D-ribitylamino)uracil. 5-Amino-6-(5'-phospho-D-ribitylamino)uracil + H2O <=> 5-Amino-6-(1-D-ribitylamino)uracil + Orthophosphate (R07280, EC 3.1.3.104). Catalysed by FMN hydrolase / 5-amino-6-(5-phospho-D-ribitylamino)uracil phosphatase: EUBC25_19380.
  Riboflavin => FMN. ATP + Riboflavin <=> ADP + FMN (R00549, EC 2.7.1.26). Catalysed by riboflavin kinase / FMN adenylyltransferase: ribF (EUBC25_00520).
  FMN => FAD. ATP + FMN <=> Diphosphate + FAD (R00161, EC 2.7.7.2). Catalysed by riboflavin kinase / FMN adenylyltransferase: ribF.
  FMN => Riboflavin. FMN + H2O <=> Riboflavin + Orthophosphate (R00548, EC 3.1.3.102). Catalysed by FMN hydrolase / 5-amino-6-(5-phospho-D-ribitylamino)uracil phosphatase: EUBC25_19380.
  Dimethylallyl phosphate + Reduced FMN => Prenylated FMNH2. Dimethylallyl phosphate + Reduced FMN <=> Prenylated FMNH2 + Orthophosphate (R11225, EC 2.5.1.129). Catalysed by flavin prenyltransferase: EUBC25_20390.
  Dimethylallyl diphosphate => Dimethylallyl phosphate. Dimethylallyl diphosphate + H2O <=> Dimethylallyl phosphate + Orthophosphate (R12896, EC 3.6.1.-). Catalysed by ADP-ribose diphosphatase: EUBC25_25530.
  Prenol => Dimethylallyl phosphate. Prenol + ATP <=> Dimethylallyl phosphate + ADP (R12897, EC 2.7.1.-). Catalysed by hydroxyethylthiazole kinase: thiM (EUBC25_17170).
